Phytohormone action > signalling peptides > NCRP (non-cysteine-rich-peptide) category > CLE-peptide activity > CLE-precursor polypeptide
Utricularia gibba, MapMan bin assignment (PLAZA 5.0)

Identifier: 11.10.1.10.1
Parent bin: Phytohormone action > signalling peptides > NCRP (non-cysteine-rich-peptide) category > CLE-peptide activity

Genes assigned to this bin (12):
unitig_749.g13434 unitig_746.g26612 unitig_8.g3256 unitig_62.g23721 unitig_52.g17506 unitig_8.g3441 unitig_52.g17118 unitig_62.g23737 unitig_749.g13177 unitig_61.g26286 unitig_899.g15377 unitig_8.g3992
